# intellectual developmental disorder with seizures and dysmorphic facies

Organism: Mus musculus
Source: Rat Genome Database disease ontology annotations
Evidence codes: ISO sequence orthology

An autosomal dominant intellectual developmental disorder characterized by mildly impaired intellectual development, learning difficulties, and early-onset seizures that are well controlled by medication that has material basis in heterozygous mutation in the UNC13A gene on chromosome 19p13.

Genes annotated directly (1):
- Unc13a (unc-13 homolog A): ISO from OMIM

Identifier: DOID:0061254
Parent terms: is a autosomal dominant intellectual developmental disorder
